7,8-dihydroneopterin triphosphate biosynthesis in Paenibacillus nuruki

Class: Cofactor biosynthesis. Proteins placed by automatic annotation (unreviewed entries).

Sub-pathway: 7,8-dihydroneopterin triphosphate from GTP
Step 1 of 1: GTP cyclohydrolase I (EC 3.5.4.16). Genes: gch1 (PTI45_04100, A0A1E3KZX1)
  GTP + H2O = 7,8-dihydroneopterin 3'-triphosphate + formate + H(+) [RHEA:17473]
